Organism: Manihot esculenta
Source: MapMan bin assignment (MapMan store resource 540)

Genes assigned to this bin (2):
- manes.03g099200
- LOC110612005 (ATP-dependent DNA helicase 2 subunit KU70)

MapMan bin: DNA damage response > nonhomologous end-joining (NHEJ) repair > Ku70-Ku80 helicase complex > component KU70
Identifier: 14.4.1.1
Parent bin: DNA damage response > nonhomologous end-joining (NHEJ) repair > Ku70-Ku80 helicase complex
